A KEGG organism pathway
Organism: Parabacteroides absconsus (Prokaryotes > Bacteria > Bacteroidota > Parabacteroides)
Projected from a reference pathway through KEGG orthologs, so not all of it need apply to this organism.
Only part of this genome's gene assignments is listed here.

## Reactions
* L-Glutamine => Carbamoyl phosphate. 2 ATP + L-Glutamine + HCO3- + H2O <=> 2 ADP + Orthophosphate + L-Glutamate + Carbamoyl phosphate (R00575, EC 6.3.5.5). Catalysed by carbamoyl-phosphate synthase large subunit: carB (NEE14_002020), carB (NEE14_008980); carbamoyl-phosphate synthase small subunit: carA (NEE14_002015).
* Carbamoyl phosphate => N-Carbamoyl-L-aspartate. Carbamoyl phosphate + L-Aspartate <=> Orthophosphate + N-Carbamoyl-L-aspartate (R01397, EC 2.1.3.2). Catalysed by aspartate carbamoyltransferase catalytic subunit: pyrB (NEE14_002560); aspartate carbamoyltransferase regulatory subunit: pyrI (NEE14_002555).
* Orotate + 5-Phospho-alpha-D-ribose 1-diphosphate <=> Orotidine 5'-phosphate. Orotidine 5'-phosphate + Diphosphate <=> Orotate + 5-Phospho-alpha-D-ribose 1-diphosphate (R01870, EC 2.4.2.10). Catalysed by orotate phosphoribosyltransferase: pyrE (NEE14_009815).
* Orotidine 5'-phosphate => UMP. Orotidine 5'-phosphate <=> UMP + CO2 (R00965, EC 4.1.1.23). Catalysed by orotidine-5'-phosphate decarboxylase: pyrF (NEE14_004220).
* dUTP => dUMP. dUTP + H2O <=> dUMP + Diphosphate (R02100, EC 3.6.1.23). Catalysed by dUTP diphosphatase: dut (NEE14_012275).
* dUMP => dTMP. dUMP + 5,10-Methylenetetrahydrofolate <=> Dihydrofolate + dTMP (R02101, EC 2.1.1.45). Catalysed by thymidylate synthase: NEE14_014135.
* 3-Oxopropanoate => 3-Hydroxypropanoate. 3-Hydroxypropanoate + NADP+ <=> 3-Oxopropanoate + NADPH + H+ (R09289, EC 1.1.1.-). Catalysed by 3-hydroxy acid dehydrogenase / malonic semialdehyde reductase: NEE14_005905.
* UMP <=> UDP. ATP + UMP <=> ADP + UDP (R00158, EC 2.7.4.22). Catalysed by uridylate kinase: pyrH (NEE14_010165).
* Uracil => UMP. UMP + Diphosphate <=> Uracil + 5-Phospho-alpha-D-ribose 1-diphosphate (R00966, EC 2.4.2.9). Catalysed by uracil phosphoribosyltransferase: upp (NEE14_001670).
* UMP => Uridine. UMP + H2O <=> Uridine + Orthophosphate (R00963, EC 3.1.3.5). Catalysed by 5'/3'-nucleotidase: surE (NEE14_012665).
* Uridine => UMP. ATP + Uridine <=> ADP + UMP (R00964, EC 2.7.1.48). Catalysed by uridine kinase: NEE14_012050.
* Uridine => UMP. UTP + Uridine <=> UDP + UMP (R00967). Catalysed by uridine kinase: NEE14_012050.
* Uridine => UMP. GTP + Uridine <=> GDP + UMP (R00968, EC 2.7.1.48). Catalysed by uridine kinase: NEE14_012050.
* Uridine => UMP. ITP + Uridine <=> IDP + UMP (R00970). Catalysed by uridine kinase: NEE14_012050.
* Uridine => UMP. dGTP + Uridine <=> dGDP + UMP (R01880). Catalysed by uridine kinase: NEE14_012050.
* Uridine => UMP. dTTP + Uridine <=> dTDP + UMP (R02097). Catalysed by uridine kinase: NEE14_012050.
* Uridine => UMP. dCTP + Uridine <=> dCDP + UMP (R02327). Catalysed by uridine kinase: NEE14_012050.
* Uridine => UMP. dUTP + Uridine <=> dUDP + UMP (R02332). Catalysed by uridine kinase: NEE14_012050.
* dUMP => Deoxyuridine. dUMP + H2O <=> Deoxyuridine + Orthophosphate (R02102, EC 3.1.3.5). Catalysed by 5'/3'-nucleotidase: surE.
* dTMP => Thymidine. dTMP + H2O <=> Thymidine + Orthophosphate (R01569, EC 3.1.3.5). Catalysed by 5'/3'-nucleotidase: surE.
* Cytidine => CMP. ATP + Cytidine <=> ADP + CMP (R00513, EC 2.7.1.48). Catalysed by uridine kinase: NEE14_012050.
* CMP => Cytidine. CMP + H2O <=> Cytidine + Orthophosphate (R00511, EC 3.1.3.5). Catalysed by 5'/3'-nucleotidase: surE.
* Cytidine => CMP. UTP + Cytidine <=> UDP + CMP (R00516). Catalysed by uridine kinase: NEE14_012050.
* CMP <=> CDP. ATP + CMP <=> ADP + CDP (R00512, EC 2.7.4.25). Catalysed by CMP/dCMP kinase: cmk (NEE14_008725).
* dCMP => Deoxycytidine. dCMP + H2O <=> Deoxycytidine + Orthophosphate (R01664, EC 3.1.3.5). Catalysed by 5'/3'-nucleotidase: surE.
* dCMP <=> dCDP. ATP + dCMP <=> ADP + dCDP (R01665, EC 2.7.4.25). Catalysed by CMP/dCMP kinase: cmk.
* Deoxycytidine => Deoxyuridine. Deoxycytidine + H2O <=> Deoxyuridine + Ammonia (R02485, EC 3.5.4.5). Catalysed by cytidine deaminase: cdd (NEE14_004175).
* Cytidine => CMP. GTP + Cytidine <=> GDP + CMP (R00517, EC 2.7.1.48). Catalysed by uridine kinase: NEE14_012050.
* Cytidine => CMP. dATP + Cytidine <=> dADP + CMP (R01548). Catalysed by uridine kinase: NEE14_012050.
* Cytidine => Uridine. Cytidine + H2O <=> Uridine + Ammonia (R01878, EC 3.5.4.5). Catalysed by cytidine deaminase: cdd.
* Cytidine => CMP. dGTP + Cytidine <=> dGDP + CMP (R02091). Catalysed by uridine kinase: NEE14_012050.
* Cytidine => CMP. dCTP + Cytidine <=> dCDP + CMP (R02371). Catalysed by uridine kinase: NEE14_012050.
* Cytidine => CMP. dUTP + Cytidine <=> dUDP + CMP (R02372). Catalysed by uridine kinase: NEE14_012050.
* 2',3'-Cyclic UMP => 3'-UMP. 2',3'-Cyclic UMP + H2O <=> 3'-UMP (R03538, EC 3.1.4.16). Catalysed by 2',3'-cyclic-nucleotide 2'-phosphodiesterase / 3'-nucleotidase: NEE14_007550.
* 3'-UMP => Uridine. 3'-UMP + H2O <=> Uridine + Orthophosphate (R01877, EC 3.1.3.6). Catalysed by 2',3'-cyclic-nucleotide 2'-phosphodiesterase / 3'-nucleotidase: NEE14_007550; 5'/3'-nucleotidase: surE.
* 2',3'-Cyclic CMP => 3'-CMP. 2',3'-Cyclic CMP + H2O <=> 3'-CMP (R03929, EC 3.1.4.16). Catalysed by 2',3'-cyclic-nucleotide 2'-phosphodiesterase / 3'-nucleotidase: NEE14_007550.
* 3'-CMP => Cytidine. 3'-CMP + H2O <=> Cytidine + Orthophosphate (R02370, EC 3.1.3.6). Catalysed by 2',3'-cyclic-nucleotide 2'-phosphodiesterase / 3'-nucleotidase: NEE14_007550; 5'/3'-nucleotidase: surE.

The pathway described above: Pyrimidine metabolism - Parabacteroides absconsus
KEGG pathway pabc00240
Class: Metabolism > Nucleotide metabolism
